One subsystem of Tepidimonas_charontis (FreilichLab/Supplementary_methanogenesis), a genome-scale metabolic model of Tepidimonas charontis: 5 reactions and 6 genes.
The model file names no subsystems; reactions are grouped by the subsystem or pathway that their identifiers have in BiGG, VMH, KEGG or MetaCyc, so a group may be only a fragment of its pathway.

reaction | equation | compartment | EC | gene rule | PMID
1D myo Inositol 3 phosphate phosphohydrolase | Inositol 3-phosphate + H2O => L-Inositol + H+ + Phosphate | cytosol_0 | 3.1.3.25 | fig_6666666_941700_peg_223 | -
dTDP-6-deoxy-L-mannose:NADP+ 4-oxidoreductase | dTDP-rhamnose + NADP <=> H+ + dTDP-4-oxo-L-rhamnose + NADPH | cytosol_0 | 1.1.1.133 | fig_6666666_941700_peg_2497 | -
dTDP-4-dehydro-6-deoxy-D-glucose 3,5-epimerase | dTDP-4-oxo-6-deoxy-D-glucose <=> dTDP-4-oxo-L-rhamnose | cytosol_0 | 5.1.3.13 | fig_6666666_941700_peg_2493 | -
dTTP:alpha-D-glucose-1-phosphate thymidylyltransferase | TTP + Glucose-1-phosphate <=> dTDPglucose + PPi | cytosol_0 | 2.7.7.24 | fig_6666666_941700_peg_898 or fig_6666666_941700_peg_2494 | -
dTDPglucose 4,6-hydro-lyase | dTDPglucose => dTDP-4-oxo-6-deoxy-D-glucose + H2O | cytosol_0 | 4.2.1.46 | fig_6666666_941700_peg_2709 | -

Subsystem: Streptomycin biosynthesis